One subsystem of EMBL GEMs Corynebacterium oculi NML 130210, a genome-scale metabolic model of Corynebacterium oculi NML 130210: 12 reactions and 10 genes.
The model file names no subsystems; reactions are grouped by the subsystem or pathway that their identifiers have in BiGG, VMH, KEGG or MetaCyc, so a group may be only a fragment of its pathway.

1. Folate reductase, EC 1.5.1.3
   NADPH + Folate => 7,8-Dihydrofolate + NADP+  (cytosol)
   Genes: WP_055122697.1

2. Formate-tetrahydrofolate ligase, EC 6.3.4.3
   ATP + Formate + 5,6,7,8-Tetrahydrofolate => 10-Formyltetrahydrofolate + ADP + Phosphate  (cytosol)
   Genes: WP_055121901.1

3. Methenyltetrahydrofolate cyclohydrolase, EC 3.5.4.9
   H2O + 5,10-Methenyltetrahydrofolate <=> 10-Formyltetrahydrofolate + H+  (cytosol)
   Genes: WP_055121901.1 or WP_055122631.1

4. Glycolaldehyde dehydrogenase, EC 1.2.1.21
   Glycolaldehyde + H2O + NAD+ => Glycolate + 2 H+ + NADH  (cytosol)
   Genes: WP_055122846.1

5. Glycine Cleavage System, EC 2.1.2.10
   Glycine + NAD+ + 5,6,7,8-Tetrahydrofolate => CO2 + 5,10-Methylenetetrahydrofolate + NADH + Ammonium  (cytosol)
   Genes: WP_055121545.1

6. Methylenetetrahydrofolate dehydrogenase (NADP), EC 1.5.1.5
   5,10-Methylenetetrahydrofolate + NADP+ <=> 5,10-Methenyltetrahydrofolate + NADPH  (cytosol)
   Genes: WP_055122631.1

7. Tetrahydrofolate aminomethyltransferase, EC 2.1.2.10
   H2O + 5,10-Methenyltetrahydrofolate => 5-Formyltetrahydrofolate + H+  (cytosol)

8. Aminomethyltransferase, EC 2.1.2.10
   5-Formyltetrahydrofolate + H+ => H2O + 5,10-Methenyltetrahydrofolate  (cytosol)
   Genes: WP_055121546.1

9. Methylenetetrahydrofolate dehydrogenase  NAD, EC 1.5.1.15
   5,10-Methylenetetrahydrofolate + NAD+ => 5,10-Methenyltetrahydrofolate + NADH  (cytosol)
   Genes: WP_055122631.1

10. 5 10 methylenetetrahydrofolatereductase  NADPH, EC 1.5.1.20
   2 H+ + 5,10-Methylenetetrahydrofolate + NADPH => 5-Methyltetrahydrofolate + NADP+  (cytosol)
   Genes: WP_055121874.1

11. 2-amino-4-hydroxy-6-hydroxymethyldihydropteridine diphosphokinase
   ATP + 2 Amino 4 hydroxy 6 hydroxymethyl 7 8 dihydropteridine => AMP + H+ + 2 Amino 4 hydroxy 6 hydroxymethyl 7 8 dihydropteridine diphosphate  (cytosol)
   Genes: WP_055123217.1

12. Dihydropteroate synthase, EC 2.5.1.15
   4-Aminobenzoate + 2 Amino 4 hydroxy 6 hydroxymethyl 7 8 dihydropteridine diphosphate => Dihydropteroate + Diphosphate  (cytosol)
   Genes: WP_055123083.1 or WP_055123219.1

Genes: WP_055123083.1, WP_055123219.1, WP_055122697.1, WP_055121546.1, WP_055121901.1, WP_055122846.1, WP_055121545.1, WP_055123217.1, WP_055122631.1, WP_055121874.1

Subsystem: Folate Metabolism